Organism: Arabidopsis thaliana
Source: MapMan bin assignment (Mercator4 X4, Ensembl Plants 39)

Genes assigned to this bin (11):
- AT4G40030 (Histone superfamily protein)
- AT1G75600 (Histone superfamily protein)
- AT1G09200 (Histone superfamily protein)
- AT1G13370 (Histone superfamily protein)
- AT4G40040 (Histone superfamily protein)
- AT5G12910 (Histone superfamily protein)
- MGH3 (male-gamete-specific histone H3)
- AT5G65360 (Histone superfamily protein)
- HTR11 (histone 3 11)
- AT5G10390 (Histone superfamily protein)
- AT3G27360 (Histone superfamily protein)

MapMan bin: Chromatin organisation > histones > H3-type histone
Identifier: 12.1.4
Parent bin: Chromatin organisation > histones
